Pathway: Citrate cycle (TCA cycle) - Chitinophaga pendula
KEGG pathway chf00020
Organism: Chitinophaga pendula (Prokaryotes > Bacteria > Bacteroidota > Chitinophaga)
Genes are placed on KEGG's reference pathway by orthology. The organism may not use every step.
Class: Metabolism > Carbohydrate metabolism

The citrate cycle (TCA cycle, Krebs cycle) is an important aerobic pathway for the final steps of the oxidation of carbohydrates and fatty acids. The cycle starts with acetyl-CoA, the activated form of acetate, derived from glycolysis and pyruvate oxidation for carbohydrates and from beta oxidation of fatty acids. The two-carbon acetyl group in acetyl-CoA is transferred to the four-carbon compound of oxaloacetate to form the six-carbon compound of citrate. In a series of reactions two carbons in citrate are oxidized to CO2 and the reaction pathway supplies NADH for use in the oxidative phosphorylation and other metabolic processes. The pathway also supplies important precursor metabolites including 2-oxoglutarate. At the end of the cycle the remaining four-carbon part is transformed back to oxaloacetate. According to the genome sequence data, many organisms seem to lack genes for the full cycle, but contain genes for specific segments.

Citrate cycle (TCA cycle, Krebs cycle) (module M00009, complete in this genome):
(1) Acetyl-CoA + Oxaloacetate <=> Citrate. Citrate + CoA <=> Acetyl-CoA + H2O + Oxaloacetate (R00351, EC 2.3.3.1). Catalysed by citrate synthase: KTO58_00465.
(2) Citrate <=> Isocitrate. Citrate <=> cis-Aconitate + H2O (R01325, EC 4.2.1.3). Catalysed by aconitate hydratase: KTO58_16755. Then: Isocitrate <=> cis-Aconitate + H2O (R01900, EC 4.2.1.3). Catalysed by aconitate hydratase: KTO58_16755. Alternatively: Citrate <=> Isocitrate (R01324, EC 4.2.1.3). Catalysed by aconitate hydratase: KTO58_16755.
(3) Isocitrate => 2-Oxoglutarate. Isocitrate + NADP+ <=> Oxalosuccinate + NADPH + H+ (R01899, EC 1.1.1.42). Catalysed by isocitrate dehydrogenase: KTO58_01810, icd (KTO58_01815). Then: Oxalosuccinate <=> 2-Oxoglutarate + CO2 (R00268, EC 1.1.1.42). Catalysed by isocitrate dehydrogenase: KTO58_01810, icd. Alternatively: Isocitrate + NADP+ <=> 2-Oxoglutarate + CO2 + NADPH + H+ (R00267, EC 1.1.1.42). Catalysed by isocitrate dehydrogenase: KTO58_01810, icd.
(4) 2-Oxoglutarate + Enzyme N6-(lipoyl)lysine => [Dihydrolipoyllysine-residue succinyltransferase] S-succinyldihydrolipoyllysine. 2-Oxoglutarate + Thiamin diphosphate <=> 3-Carboxy-1-hydroxypropyl-ThPP + CO2 (R00621, EC 1.2.4.2). Catalysed by 2-oxoglutarate dehydrogenase E1 component: KTO58_00990. Then: 3-Carboxy-1-hydroxypropyl-ThPP + Enzyme N6-(lipoyl)lysine <=> [Dihydrolipoyllysine-residue succinyltransferase] S-succinyldihydrolipoyllysine + Thiamin diphosphate (R03316, EC 1.2.4.2). Catalysed by 2-oxoglutarate dehydrogenase E1 component: KTO58_00990. Alternatively: 2-Oxoglutarate + Enzyme N6-(lipoyl)lysine <=> [Dihydrolipoyllysine-residue succinyltransferase] S-succinyldihydrolipoyllysine + CO2 (R01700, EC 1.2.4.2). Catalysed by 2-oxoglutarate dehydrogenase E1 component: KTO58_00990.
(5) [Dihydrolipoyllysine-residue succinyltransferase] S-succinyldihydrolipoyllysine <=> Succinyl-CoA + Enzyme N6-(dihydrolipoyl)lysine. Succinyl-CoA + Enzyme N6-(dihydrolipoyl)lysine <=> CoA + [Dihydrolipoyllysine-residue succinyltransferase] S-succinyldihydrolipoyllysine (R02570, EC 2.3.1.61). Catalysed by 2-oxoglutarate dehydrogenase E2 component (dihydrolipoamide succinyltransferase): odhB (KTO58_00995), KTO58_15980.
(6) Enzyme N6-(dihydrolipoyl)lysine <=> Enzyme N6-(lipoyl)lysine. Enzyme N6-(dihydrolipoyl)lysine + NAD+ <=> Enzyme N6-(lipoyl)lysine + NADH + H+ (R07618, EC 1.8.1.4). Catalysed by dihydrolipoyl dehydrogenase: lpdA (KTO58_03720), lpdA (KTO58_03945), lpdA (KTO58_28075).
  Alternative to steps 4-5: 2-Oxoglutarate <=> Succinyl-CoA. 2 Reduced ferredoxin + Succinyl-CoA + CO2 + 2 H+ <=> 2 Oxidized ferredoxin + 2-Oxoglutarate + CoA (R01197, EC 1.2.7.11, 1.2.7.3). Catalysed by 2-oxoglutarate/2-oxoacid ferredoxin oxidoreductase subunit alpha: KTO58_21615; 2-oxoglutarate/2-oxoacid ferredoxin oxidoreductase subunit beta: KTO58_22375.
(7) Succinyl-CoA <=> Succinate. ATP + Succinate + CoA <=> ADP + Orthophosphate + Succinyl-CoA (R00405, EC 6.2.1.5). Catalysed by succinyl-CoA synthetase alpha subunit: sucD (KTO58_21330); succinyl-CoA synthetase beta subunit: sucC (KTO58_01745).
(8) Succinate <=> Fumarate. Quinone + Succinate <=> Hydroquinone + Fumarate (R02164, EC 1.3.5.1). Catalysed by succinate dehydrogenase flavoprotein subunit: KTO58_02245; succinate dehydrogenase iron-sulfur subunit: KTO58_02250; succinate dehydrogenase cytochrome b subunit: KTO58_02240.
(9) Fumarate <=> (S)-Malate. (S)-Malate <=> Fumarate + H2O (R01082, EC 4.2.1.2). Catalysed by fumarate hydratase, class II: fumC (KTO58_26350).
(10) (S)-Malate => Oxaloacetate. (S)-Malate + NAD+ <=> Oxaloacetate + NADH + H+ (R00342, EC 1.1.1.37). Catalysed by malate dehydrogenase: mdh (KTO58_18415). Alternatively: (S)-Malate + Quinone <=> Oxaloacetate + Hydroquinone (R00361, EC 1.1.5.4). Catalysed by malate dehydrogenase (quinone): KTO58_18045.

Pyruvate oxidation, pyruvate => acetyl-CoA (module M00307, complete in this genome):
(1) Pyruvate + Thiamin diphosphate => 2-(alpha-Hydroxyethyl)thiamine diphosphate. Pyruvate + Thiamin diphosphate <=> 2-(alpha-Hydroxyethyl)thiamine diphosphate + CO2 (R00014, EC 1.2.4.1). Catalysed by pyruvate dehydrogenase E1 component subunit alpha: pdhA (KTO58_10160); pyruvate dehydrogenase E1 component subunit beta: KTO58_16150.
(2) 2-(alpha-Hydroxyethyl)thiamine diphosphate + Enzyme N6-(lipoyl)lysine <=> [Dihydrolipoyllysine-residue acetyltransferase] S-acetyldihydrolipoyllysine + Thiamin diphosphate (R03270, EC 1.2.4.1). Catalysed by pyruvate dehydrogenase E1 component subunit alpha: pdhA; pyruvate dehydrogenase E1 component subunit beta: KTO58_16150.
(3) [Dihydrolipoyllysine-residue acetyltransferase] S-acetyldihydrolipoyllysine <=> Acetyl-CoA + Enzyme N6-(dihydrolipoyl)lysine. Acetyl-CoA + Enzyme N6-(dihydrolipoyl)lysine <=> CoA + [Dihydrolipoyllysine-residue acetyltransferase] S-acetyldihydrolipoyllysine (R02569, EC 2.3.1.12). Catalysed by pyruvate dehydrogenase E2 component (dihydrolipoyllysine-residue acetyltransferase): KTO58_28320.
  Alternative to steps 1-3: Pyruvate => Acetyl-CoA. Pyruvate + CoA + NAD+ <=> Acetyl-CoA + CO2 + NADH + H+ (R00209, EC 1.2.1.104). Catalysed by pyruvate dehydrogenase E1 component subunit alpha: pdhA; pyruvate dehydrogenase E1 component subunit beta: KTO58_16150; dihydrolipoyl dehydrogenase: lpdA; pyruvate dehydrogenase E2 component (dihydrolipoyllysine-residue acetyltransferase): KTO58_28320. Alternatively: 2 Reduced ferredoxin + Acetyl-CoA + CO2 + 2 H+ <=> 2 Oxidized ferredoxin + Pyruvate + CoA (R01196, EC 1.2.7.11). Catalysed by 2-oxoglutarate/2-oxoacid ferredoxin oxidoreductase subunit alpha: KTO58_21615; 2-oxoglutarate/2-oxoacid ferredoxin oxidoreductase subunit beta: KTO58_22375.
(4) Enzyme N6-(dihydrolipoyl)lysine <=> Enzyme N6-(lipoyl)lysine. Reaction R07618 (lpdA), as in step 6 of module M00009.

Further reactions:
  Oxaloacetate => Phosphoenolpyruvate. ATP + Oxaloacetate <=> ADP + Phosphoenolpyruvate + CO2 (R00341, EC 4.1.1.49). Catalysed by phosphoenolpyruvate carboxykinase (ATP): pckA (KTO58_00375).
  Pyruvate => Oxaloacetate. ATP + Pyruvate + HCO3- <=> ADP + Orthophosphate + Oxaloacetate (R00344, EC 6.4.1.1). Catalysed by pyruvate carboxylase: KTO58_10305.

Compounds on the reference map, across all species:
Pyruvate; Acetyl-CoA; 2-Oxoglutarate; Oxaloacetate; Succinate; Thiamin diphosphate; Phosphoenolpyruvate; Succinyl-CoA; Fumarate; (S)-Malate; Citrate; Isocitrate; cis-Aconitate; 2-(alpha-Hydroxyethyl)thiamine diphosphate; Oxalosuccinate; 3-Carboxy-1-hydroxypropyl-ThPP; Enzyme N6-(lipoyl)lysine; Enzyme N6-(dihydrolipoyl)lysine; [Dihydrolipoyllysine-residue succinyltransferase] S-succinyldihydrolipoyllysine; [Dihydrolipoyllysine-residue acetyltransferase] S-acetyldihydrolipoyllysine

Modules complete in this genome:
  Citrate cycle, first carbon oxidation, oxaloacetate => 2-oxoglutarate (M00010)
  Citrate cycle, second carbon oxidation, 2-oxoglutarate => oxaloacetate (M00011)
  Gluconeogenesis, oxaloacetate => fructose-6P (M00003)
  Citrate cycle (TCA cycle, Krebs cycle) (M00009)
  Pyruvate oxidation, pyruvate => acetyl-CoA (M00307)

Related pathways:
  Glycolysis / Gluconeogenesis; Ascorbate and aldarate metabolism; Fatty acid biosynthesis; Fatty acid degradation; Oxidative phosphorylation; Arginine biosynthesis; Alanine, aspartate and glutamate metabolism; Valine, leucine and isoleucine degradation; Tyrosine metabolism; D-Amino acid metabolism; Glyoxylate and dicarboxylate metabolism
